Selenocysteinyl-tRNA(Sec) biosynthesis in Apis cerana cerana

Class: Aminoacyl-tRNA biosynthesis. Proteins placed by automatic annotation (unreviewed entries).

Sub-pathway: selenocysteinyl-tRNA(Sec) from L-seryl-tRNA(Sec) (archaeal/eukaryal route)
Step 2 of 2: O-phospho-L-seryl-tRNA(Sec):L-selenocysteinyl-tRNA synthase (EC 2.9.1.2). Genes: APICC_05304 (A0A2A3EDM0)
  O-phospho-L-seryl-tRNA(Sec) + selenophosphate + H2O = L-selenocysteinyl-tRNA(Sec) + 2 phosphate [RHEA:25041]
